RNA biosynthesis > RNA polymerase II-dependent transcription > transcription co-activation > MEDIATOR complex > regulatory kinase module > component MED13
Chara braunii, MapMan bin assignment (PLAZA 5.0)

Identifier: 15.3.4.4.4.2
Parent bin: RNA biosynthesis > RNA polymerase II-dependent transcription > transcription co-activation > MEDIATOR complex > regulatory kinase module

Genes assigned to this bin (1):
- CBR_g38308
